Cellular respiration > oxidative phosphorylation > cytochrome c reductase complex > peptidase component MPP heterodimer
Dioscorea dumetorum, MapMan bin assignment (PLAZA 5.0)

Identifier: 2.4.3.3
Parent bin: Cellular respiration > oxidative phosphorylation > cytochrome c reductase complex
Child terms with annotated genes: Cellular respiration > oxidative phosphorylation > cytochrome c reductase complex > peptidase component MPP heterodimer > subunit alpha (3); Cellular respiration > oxidative phosphorylation > cytochrome c reductase complex > peptidase component MPP heterodimer > subunit beta (2)

Cellular respiration > oxidative phosphorylation > cytochrome c reductase complex > peptidase component MPP heterodimer > subunit alpha (3):
DDU068G0008, DDU521G0101, DDU556G0828

Cellular respiration > oxidative phosphorylation > cytochrome c reductase complex > peptidase component MPP heterodimer > subunit beta (2):
- DDU613G0721
- DDU801G0345
